# Peroxisome - Schistosoma haematobium (urinary blood fluke)
KEGG pathway shx04146
Organism: Schistosoma haematobium (urinary blood fluke) (Eukaryotes > Animals > other Protostomes > Flatworms)
Derived from the reference map by orthology, which does not show that the pathway is active here.
Class: Cellular Processes > Transport and catabolism

Genes:
* ACSL4_1 (MS3_00003879): Long-chain-fatty-acid--CoA ligase 4 [K01897; EC 6.2.1.3]
* ACSL6_5 (MS3_00004268): Long-chain-fatty-acid--CoA ligase 6 [K01897; EC 6.2.1.3]
* ACSL6_10 (MS3_00010334): Long-chain-fatty-acid--CoA ligase 6, variant 2 [K01897; EC 6.2.1.3]
* ACSL5_1 (MS3_00010378): Long-chain-fatty-acid--CoA ligase 5, variant 2 [K01897; EC 6.2.1.3]
* ERG12 (MS3_00007647): Mevalonate kinase [K00869; EC 2.7.1.36]
* MS3_00002105: hypothetical protein [K13273; EC 2.7.4.2]
* SOD1 (MS3_00002723): Superoxide dismutase [K04565; EC 1.15.1.1]
* MS3_00005185: hypothetical protein [K04565; EC 1.15.1.1]
* MS3_00010594: hypothetical protein [K04565; EC 1.15.1.1]
* SOD2_1 (MS3_00002625): Superoxide dismutase (Mn), mitochondrial, variant 2 [K04564; EC 1.15.1.1]
* PRDX1_1 (MS3_00007965): Peroxiredoxin-1 [K13279; EC 1.11.1.24]
* PRDX1_2 (MS3_00008139): Peroxiredoxin-1, variant 4 [K13279; EC 1.11.1.24]
* PRDX1_6 (MS3_00009087): Peroxiredoxin-1 [K13279; EC 1.11.1.24]
* PRDX1_7 (MS3_00009088): Peroxiredoxin-1 [K13279; EC 1.11.1.24]
